AMP biosynthesis via de novo pathway in Acetobacter senegalensis

Class: Purine metabolism. Proteins placed by automatic annotation (unreviewed entries).

Sub-pathway: AMP from IMP
Step 1 of 2: adenylosuccinate synthase (EC 6.3.4.4). Genes: purA (ASN_1914, A0A0U5EYS9)
  IMP + L-aspartate + GTP = N(6)-(1,2-dicarboxyethyl)-AMP + GDP + phosphate + 2 H(+) [RHEA:15753]
Step 2 of 2: adenylosuccinate lyase (EC 4.3.2.2). Genes: purB (ASN_3643, A0A0U5BF08)
  N(6)-(1,2-dicarboxyethyl)-AMP = fumarate + AMP [RHEA:16853]
  (2S)-2-[5-amino-1-(5-phospho-beta-D-ribosyl)imidazole-4-carboxamido]succinate = 5-amino-1-(5-phospho-beta-D-ribosyl)imidazole-4-carboxamide + fumarate [RHEA:23920]
